L-leucine biosynthesis in Fusarium duplospermum

Class: Amino-acid biosynthesis. Proteins placed by automatic annotation (unreviewed entries).

Sub-pathway: L-leucine from 3-methyl-2-oxobutanoate
Step 2 of 4: 3-isopropylmalate dehydratase (EC 4.2.1.33). Genes: CEP54_007953 (A0A428PYR6)
  (2R,3S)-3-isopropylmalate = (2S)-2-isopropylmalate [RHEA:32287]
Step 3 of 4: 3-isopropylmalate dehydrogenase (EC 1.1.1.85). Genes: CEP54_014959 (A0A428NSH9)
  (2R,3S)-3-isopropylmalate + NAD(+) = 4-methyl-2-oxopentanoate + CO2 + NADH [RHEA:32271]
